D-alanine biosynthesis in Peptoclostridium acidaminophilum DSM 3953

Class: Amino-acid biosynthesis. Proteins placed by automatic annotation (unreviewed entries).

Sub-pathway: D-alanine from L-alanine
Step 1 of 1: alanine racemase (EC 5.1.1.1). Genes: alr (EAL2_c03970, W8T4F7)
  L-alanine = D-alanine [RHEA:20249]
